Succinyl-CoA degradation in Lachnellula willkommii

Class: Ketone metabolism. Proteins placed by automatic annotation (unreviewed entries).

Sub-pathway: acetoacetyl-CoA from succinyl-CoA
Step 1 of 1: 3-oxoacid CoA-transferase (EC 2.8.3.5). Genes: OXCT1_0 (LAWI1_G000448, A0A559MLW5)
  a 3-oxo acid + succinyl-CoA = a 3-oxoacyl-CoA + succinate [RHEA:24564]
